Organism: Roseovarius lutimaris. Proteins placed by automatic annotation (unreviewed entries).

Sub-pathway: glycolate from 2-phosphoglycolate
Step 1 of 1: phosphoglycolate phosphatase (EC 3.1.3.18). Genes: SAMN04487859_13025 (A0A1I5GGR1)
  2-phosphoglycolate + H2O = glycolate + phosphate [RHEA:14369]

Pathway: glycolate biosynthesis (organic acid metabolism) in Roseovarius lutimaris.
